PpGpp biosynthesis in Aquisalibacillus elongatus

Class: Purine metabolism. Proteins placed by automatic annotation (unreviewed entries).

Sub-pathway: ppGpp from GTP
Step 1 of 2: GTP diphosphokinase (EC 2.7.6.5). Genes: EDC24_0406 (A0A3N5C0E3)
  GTP + ATP = guanosine 3'-diphosphate 5'-triphosphate + AMP [RHEA:22088]

Not placed at a step:
Other members. Genes: EDC24_2107 (A0A3N5B4C0)
